D-Amino acid metabolism - Bradyrhizobium zaerense LLZ17
KEGG pathway bral00470
Organism: Bradyrhizobium zaerense LLZ17
Derived from the reference map by orthology, which does not show that the pathway is active here.
Only part of this genome's gene assignments is listed here.
Class: Metabolism > Metabolism of other amino acids

Reactions:
L-Glutamate <=> D-Glutamate (R00260, EC 5.1.1.3). Catalysed by glutamate racemase: murI (AB8Z38_01535).
LL-2,6-Diaminoheptanedioate <=> meso-2,6-Diaminoheptanedioate (R02735, EC 5.1.1.7). Catalysed by diaminopimelate epimerase: dapF (AB8Z38_22490).
